Organism: Marinobacter maroccanus. Proteins placed by automatic annotation (unreviewed entries).

Member: pyruvate, water dikinase (EC 2.7.9.2). Genes: KEHDKFFH_02600 (A0A2S5ZG06)
  pyruvate + ATP + H2O = phosphoenolpyruvate + AMP + phosphate + 2 H(+) [RHEA:11364]
Member: glucose-6-phosphate isomerase (EC 5.3.1.9). Genes: pgi (KEHDKFFH_18855, A0A2S5Z589)
  alpha-D-glucose 6-phosphate = beta-D-fructose 6-phosphate [RHEA:11816]
Member: triose-phosphate isomerase (EC 5.3.1.1). Genes: tpiA (KEHDKFFH_15900, A0A2S5Z6R6), tpiA (KEHDKFFH_09860, A0A2S5Z9Z0)
  D-glyceraldehyde 3-phosphate = dihydroxyacetone phosphate [RHEA:18585]
Member: phosphoenolpyruvate carboxykinase (ATP) (EC 4.1.1.49). Genes: pckA (KEHDKFFH_07010, A0A2S5ZCL5)
  oxaloacetate + ATP = phosphoenolpyruvate + ADP + CO2 [RHEA:18617]

Pathway: gluconeogenesis (carbohydrate biosynthesis) in Marinobacter maroccanus.
